Leading strand synthesis

Organism: Musa acuminata
Source: Plant Reactome R-MAC-9675815

Inferred computationally, by protein orthology, from the curated rice pathway; names of forms and residue numbers follow that pathway's proteins.

Part of: DNA strand Elongation

Steps in order:

Reaction 1: Binding of RFC
Equation: RNA primer:origin duplex:DNA primer + RFC heteropentamer → RFC heteropentamer:RNA primer:DNA primer:origin duplex
Compartment: nucleoplasm
Where:
  RNA primer:origin duplex:DNA primer = complex of DNA primer, RNA primer:origin duplex:DNA polymerase alpha:primase complex
  RNA primer:origin duplex:DNA polymerase alpha:primase complex = complex of RNA primer, origin of replication, DNA polymerase alpha:primase
  DNA polymerase alpha:primase = complex of Ma03_g23560, Ma03_g17950, Ghost homologue of POLA3, Ghost homologue of POLA4
  RFC heteropentamer = complex of Ma04_g14690, Ma03_g19880, Ma07_g12150, Ma04_g31400, Homologues of RFC5
  Homologues of RFC5 = any of Ma05_g02730, Ma05_g02710
  RFC heteropentamer:RNA primer:DNA primer:origin duplex = complex of RFC heteropentamer, RNA primer:origin duplex:DNA primer
Follows, from another pathway: Synthesis of 20 nucelotide primer at origin (in DNA replication Initiation)
Leads to: step 2

Reaction 2: Formation of sliding clamp
Equation: RFC heteropentamer:RNA primer:DNA primer:origin duplex + PCNA homotrimer + ATP → ADP + RFC heteropentamer:RNA primer:DNA primer:origin duplex:PCNA homotrimer
Compartment: nucleoplasm
Where:
  PCNA homotrimer = complex of 3 Ma10_g14040
  RFC heteropentamer:RNA primer:DNA primer:origin duplex:PCNA homotrimer = complex of RFC heteropentamer, RNA primer:origin duplex:DNA primer, PCNA homotrimer
Leads to: step 3

Reaction 3: Dissociation of RFC after sliding clamp formation
Equation: RFC heteropentamer:RNA primer:DNA primer:origin duplex:PCNA homotrimer → RFC heteropentamer + RNA primer:DNA primer:origin duplex:PCNA homotrimer
Compartment: nucleoplasm
Where:
  RNA primer:DNA primer:origin duplex:PCNA homotrimer = complex of RNA primer:origin duplex:DNA primer, PCNA homotrimer
Leads to: step 4

Reaction 4: Formation of Processive complex
Equation: RNA primer:DNA primer:origin duplex:PCNA homotrimer + DNA polymerase delta tetramer → Processive complex
Compartment: nucleoplasm
Where:
  DNA polymerase delta tetramer = complex of Ma03_g02710, Ma11_g20700, Ma06_g16220, Ghost homologue of POLD4
  Processive complex = complex of DNA polymerase delta tetramer, RNA primer:DNA primer:origin duplex:PCNA homotrimer
Leads on, in another pathway, to: Formation of Okazaki fragments (in Lagging strand synthesis)

Members (12): Ma03_g02710, Ma03_g17950, Ma03_g19880, Ma03_g23560, Ma04_g14690, Ma04_g31400, Ma05_g02710, Ma05_g02730, Ma06_g16220, Ma07_g12150, Ma10_g14040, Ma11_g20700